# Selenocompound metabolism - Psychromonas ingrahamii
KEGG pathway pin00450
Organism: Psychromonas ingrahamii (Prokaryotes > Bacteria > other Gammaproteobacteria > Psychromonas)
The steps and any description are KEGG's general ones. This genome's genes are matched to them by orthology.
Class: Metabolism > Metabolism of other amino acids

Reactions:
* L-Selenocysteine => L-Alanine + Hydrogen selenide. L-Selenocysteine + Reduced acceptor <=> Hydrogen selenide + L-Alanine + Acceptor (R03599, EC 4.4.1.16). Catalysed by cysteine desulfurase / selenocysteine lyase: Ping_0644, Ping_1505.
* Hydrogen selenide => Selenophosphoric acid. ATP + Hydrogen selenide + H2O <=> AMP + Selenophosphoric acid + Orthophosphate (R03595, EC 2.7.9.3). Catalysed by selenide, water dikinase: Ping_0284.
* Selenate => Adenylyl selenate. ATP + Selenate <=> Diphosphate + Adenylyl selenate (R04929, EC 2.7.7.4). Catalysed by sulfate adenylyltransferase subunit 1: Ping_0798; sulfate adenylyltransferase subunit 2: Ping_0796.
* L-Selenocystathionine => Selenohomocysteine. L-Selenocystathionine + H2O <=> Selenohomocysteine + Ammonia + Pyruvate (R04941, EC 4.4.1.13). Catalysed by cysteine-S-conjugate beta-lyase: Ping_0683.
* Selenohomocysteine => L-Selenomethionine. Selenohomocysteine + 5-Methyltetrahydropteroyltri-L-glutamate <=> L-Selenomethionine + Tetrahydropteroyltri-L-glutamate (R09365, EC 2.1.1.13, 2.1.1.14). Catalysed by 5-methyltetrahydrofolate--homocysteine methyltransferase: Ping_0113; 5-methyltetrahydropteroyltriglutamate--homocysteine methyltransferase: Ping_3386.
* L-Selenomethionine => Selenomethionyl-tRNA(Met). ATP + L-Selenomethionine + tRNA(Met) <=> AMP + Diphosphate + Selenomethionyl-tRNA(Met) (R04773, EC 6.1.1.10). Catalysed by methionyl-tRNA synthetase: Ping_1623.
* Selenite => Hydrogen selenide. Hydrogen selenide + 3 NADP+ + 3 H2O <=> Selenite + 3 NADPH + 5 H+ (R03596, EC 1.8.1.9). Catalysed by thioredoxin reductase (NADPH): Ping_2209.
* Methylselenic acid => Methaneselenol. 2 NADPH + 2 H+ + Methylselenic acid <=> 2 NADP+ + 2 H2O + Methaneselenol (R09372, EC 1.8.1.9). Catalysed by thioredoxin reductase (NADPH): Ping_2209.
